Multi-process regulation > circadian clock system > core oscillator protein (LHY/CCA1)
Lonicera japonica, MapMan bin assignment (PLAZA 5.0)

Identifier: 27.1.1
Parent bin: Multi-process regulation > circadian clock system

Genes assigned to this bin (1):
- Lj9C609G5
